# mRNA surveillance pathway - Asparagus officinalis (garden asparagus)
KEGG pathway aof03015
Organism: Asparagus officinalis (garden asparagus) (Eukaryotes > Plants > Monocots > Asparagus family)
Projected from a reference pathway through KEGG orthologs, so not all of it need apply to this organism.
Only part of this genome's gene assignments is listed here.
Class: Genetic Information Processing > Translation

The mRNA surveillance pathway is a quality control mechanism that detects and degrades abnormal mRNAs. These pathways include nonsense-mediated mRNA decay (NMD), nonstop mRNA decay (NSD), and no-go decay (NGD). NMD is a mechanism that eliminates mRNAs containing premature translation-termination codons (PTCs). In vertebrates, PTCs trigger efficient NMD when located upstream of an exon junction complex (EJC). Upf3, together with Upf1 and Upf2, may signal the presence of the PTC to the 5'end of the transcript, resulting in decapping and rapid exonucleolytic digestion of the mRNA. In the NSD pathway, which targets mRNAs lacking termination codons, the ribosome is believed to translate through the 3' untranslated region and stall at the end of the poly(A) tail. NSD involves an eRF3-like protein, Ski7p, which is hypothesized to bind the empty A site of the ribosome and recruit the exosome to degrade the mRNA from the 3' end. NGD targets mRNAs with stalls in translation elongation for endonucleolytic cleavage in a process involving the Dom34 and Hbs1 proteins.

[Interactions and regulation (reference wiring, genes placed by orthology)]
109842913 [NCBP1]/109848472 [NCBP1] binds 109851479 [NCBP2] and 109819489 [UPF1]/109825010 [UPF1].
109828072 [NUDT21]/109836909 [NUDT21]/109849657 [NUDT21] binds 109823415 [CPSF6_7]/109830474 [CPSF6_7].
109828019 [CLP1]/109845195 [CLP1]/109847808 [CLP1] binds 109836730 [PCF11]/109844760 [PCF11].
The complex of 109825379 [CPSF3] + 109848634 [CPSF2] + 109837079 [CPSF1] + 109830694 [CPSF4]/109844492 [CPSF4] binds the complex of 109844014 [PFS2] + 109825589 [WDR82]/109840864 [WDR82] + 109819716 [PPP1C] group (109819716 [PPP1C], 109825741 [PPP1C], 109827027 [PPP1C], 109829821 [PPP1C], 109831088 [PPP1C], 109831834 [PPP1C], 109837514 [PPP1C], 109842895 [PPP1C], 109845004 [PPP1C], 109849317 [PPP1C], 109851294 [PPP1C]) + 109821896 [SSU72] group (109821896 [SSU72], 109823878 [SSU72], 109824081 [SSU72], 109832064 [SSU72], 109835085 [SSU72], 109835866 [SSU72], 109843729 [SSU72], 109844869 [SSU72], 109846959 [SSU72], 109846961 [SSU72], 109848254 [SSU72]).
109846606 [SYMPK]/109850024 [SYMPK] binds the complex of 109844151 [CSTF1] + 109824329 [CSTF2] group (109824329 [CSTF2], 109824425 [CSTF2], 109830329 [CSTF2], 109842092 [CSTF2]) + 109827326 [CSTF3].
109819712 [MSI] group (109819712 [MSI], 109834442 [MSI], 109847305 [MSI], 109848516 [MSI], 109848994 [MSI], 109849399 [MSI], 109850090 [MSI], 109851046 [MSI]) binds 109820156 [PABPC] group (109820156 [PABPC], 109820267 [PABPC], 109821280 [PABPC], 109827895 [PABPC], 109834066 [PABPC], 109835606 [PABPC], 109841124 [PABPC], 109846496 [PABPC], 109846497 [PABPC]).
109833703 [ETF1]/109841659 [ETF1]/109848942 [ETF1] binds the complex of 109819489 [UPF1]/109825010 [UPF1] + 109844463 [UPF2] + 109827510 [UPF3]/109827511 [UPF3].
The complex of 109819489 [UPF1]/109825010 [UPF1] + 109844463 [UPF2] + 109827510 [UPF3]/109827511 [UPF3] binds 109845437 [ERF3].
109845437 [ERF3] binds 109820156 [PABPC] group.
109844704 [SMG1] binds 109820556 [PPP2C] group (109820556 [PPP2C], 109827770 [PPP2C], 109828016 [PPP2C], 109840325 [PPP2C], 109845040 [PPP2C], 109848502 [PPP2C], 109840215 [PPP2R1], 109843483 [PPP2R1], 109840824 [PPP2R2], 109844452 [PPP2R2], 109825457 [PPP2R3], 109825856 [PPP2R3], 109831795 [PPP2R3], 109851296 [PPP2R3], 109820044 [PPP2R5], 109824884 [PPP2R5], 109830509 [PPP2R5], 109835089 [PPP2R5], 109836687 [PPP2R5], 109841055 [PPP2R5], 109847722 [PPP2R5], 109850762 [PPP2R5]) and 109841153 [SMG7]/109845785 [SMG7].
109844704 [SMG1] activates 109819489 [UPF1]/109825010 [UPF1] by phosphorylation and binding.
109841153 [SMG7]/109845785 [SMG7] binds 109819489 [UPF1]/109825010 [UPF1].
109824043 [HBS1]/109850182 [HBS1] binds 109825360 [PELO].

[Genes]
109826882: mRNA cap guanine-N7 methyltransferase 2 [K00565; EC 2.1.1.56]
109845149: mRNA cap guanine-N7 methyltransferase 1 [K00565; EC 2.1.1.56]
109833703: eukaryotic peptide chain release factor subunit 1-3-like [K03265]
109841659: eukaryotic peptide chain release factor subunit 1-3 [K03265]
109848942: LOW QUALITY PROTEIN: eukaryotic peptide chain release factor subunit 1-2-like [K03265]
109845437: eukaryotic peptide chain release factor GTP-binding subunit ERF3A isoform X1 [K03267]
109840215: LOW QUALITY PROTEIN: serine/threonine-protein phosphatase 2A 65 kDa regulatory subunit A beta isoform-like [K03456]
109843483: serine/threonine-protein phosphatase 2A 65 kDa regulatory subunit A beta isoform-like isoform X1 [K03456]
109840824: serine/threonine protein phosphatase 2A 55 kDa regulatory subunit B beta isoform-like isoform X1 [K04354]
109844452: serine/threonine protein phosphatase 2A 55 kDa regulatory subunit B beta isoform-like isoform X1 [K04354]
109820556: serine/threonine-protein phosphatase PP2A-2 catalytic subunit-like [K04382; EC 3.1.3.16]
109827770: serine/threonine-protein phosphatase PP2A-1 catalytic subunit-like [K04382; EC 3.1.3.16]
109828016: serine/threonine-protein phosphatase PP2A-1 catalytic subunit [K04382; EC 3.1.3.16]
109840325: serine/threonine-protein phosphatase PP2A catalytic subunit-like isoform X1 [K04382; EC 3.1.3.16]
109845040: serine/threonine-protein phosphatase PP2A-1 catalytic subunit-like isoform X1 [K04382; EC 3.1.3.16]
109848502: serine/threonine-protein phosphatase PP2A catalytic subunit [K04382; EC 3.1.3.16]
109846606: uncharacterized protein LOC109846606 [K06100]
109850024: LOW QUALITY PROTEIN: uncharacterized protein LOC109850024 [K06100]
109819716: serine/threonine-protein phosphatase PP1 isozyme 2-like [K06269; EC 3.1.3.16]
109825741: serine/threonine-protein phosphatase PP1 [K06269; EC 3.1.3.16]
109827027: serine/threonine-protein phosphatase PP1(5.9)-like [K06269; EC 3.1.3.16]
109829821: serine/threonine-protein phosphatase PP1-like isoform X1 [K06269; EC 3.1.3.16]
109831088: serine/threonine-protein phosphatase PP1-like [K06269; EC 3.1.3.16]
109831834: serine/threonine-protein phosphatase PP1-like isoform X1 [K06269; EC 3.1.3.16]
109837514: serine/threonine-protein phosphatase PP1 isozyme 3-like [K06269; EC 3.1.3.16]
109842895: LOW QUALITY PROTEIN: serine/threonine-protein phosphatase PP1-like [K06269; EC 3.1.3.16]
109845004: serine/threonine-protein phosphatase PP1-like isoform X1 [K06269; EC 3.1.3.16]
109849317: serine/threonine-protein phosphatase PP1-like [K06269; EC 3.1.3.16]
109851294: serine/threonine-protein phosphatase PP1-like [K06269; EC 3.1.3.16]
109825360: protein PELOTA 1 [K06965]
109844704: LOW QUALITY PROTEIN: uncharacterized protein LOC109844704 [K08873; EC 2.7.11.1]
109825457: serine/threonine protein phosphatase 2A regulatory subunit B''beta-like isoform X1 [K11583]
109825856: serine/threonine protein phosphatase 2A regulatory subunit B''beta-like [K11583]
109831795: probable serine/threonine-protein phosphatase 2A regulatory subunit B'' subunit TON2 isoform X1 [K11583]
109851296: serine/threonine protein phosphatase 2A regulatory subunit B''beta-like [K11583]
109820044: serine/threonine protein phosphatase 2A 57 kDa regulatory subunit B' iota isoform [K11584]
109824884: serine/threonine protein phosphatase 2A 57 kDa regulatory subunit B' theta isoform-like [K11584]
109830509: serine/threonine protein phosphatase 2A 57 kDa regulatory subunit B' theta isoform-like [K11584]
109835089: LOW QUALITY PROTEIN: serine/threonine protein phosphatase 2A 57 kDa regulatory subunit B' beta isoform-like [K11584]
109836687: serine/threonine protein phosphatase 2A 57 kDa regulatory subunit B' theta isoform-like [K11584]
109841055: serine/threonine protein phosphatase 2A 59 kDa regulatory subunit B' gamma isoform-like [K11584]
109847722: serine/threonine protein phosphatase 2A 57 kDa regulatory subunit B' alpha isoform-like [K11584]
109850762: serine/threonine protein phosphatase 2A 57 kDa regulatory subunit B' beta isoform-like [K11584]
109840815: LOW QUALITY PROTEIN: DEAD-box ATP-dependent RNA helicase 56-like [K12812; EC 5.6.2.7]
109847191: DEAD-box ATP-dependent RNA helicase 56-like [K12812; EC 5.6.2.7]
109832652: apoptotic chromatin condensation inducer in the nucleus [K12875]
109819685: RNA-binding protein 8A-like isoform X1 [K12876]
109830725: RNA-binding protein 8A-A-like [K12876]
109825961: protein mago nashi homolog [K12877]
109839304: protein mago nashi homolog [K12877]
109829895: THO complex subunit 4B-like [K12881]
109844249: THO complex subunit 4D-like isoform X1 [K12881]
109842913: nuclear cap-binding protein subunit 1-like [K12882]
109848472: nuclear cap-binding protein subunit 1-like [K12882]
109851479: nuclear cap-binding protein subunit 2 [K12883]
109820115: eukaryotic initiation factor 4A-3 [K13025; EC 5.6.2.7]
109841517: RNA-binding protein FUS [K13098]
109833710: pinin-like isoform X1 [K13114]
109847954: pinin-like [K13114]
109820156: polyadenylate-binding protein 7-like [K13126]
109820267: polyadenylate-binding protein 3-like [K13126]
109821280: polyadenylate-binding protein 2-like [K13126]
109827895: polyadenylate-binding protein 2-like [K13126]
109834066: LOW QUALITY PROTEIN: polyadenylate-binding protein 4-like [K13126]
109835606: LOW QUALITY PROTEIN: polyadenylate-binding protein 8-like [K13126]
109841124: polyadenylate-binding protein 8-like [K13126]
109846496: polyadenylate-binding protein 3-like [K13126]
109846497: 30S ribosomal protein 2, chloroplastic-like isoform X1 [K13126]
109843431: LOW QUALITY PROTEIN: serine/arginine repetitive matrix protein 1-like [K13171]
109832843: mRNA-capping enzyme isoform X1 [K13917; EC 2.7.7.50, 3.6.1.74]
109833694: partner of Y14 and mago-like isoform X1 [K14294]
109847933: uncharacterized protein LOC109847933 [K14294]
109821514: histone deacetylase complex subunit SAP18 [K14324]
109823744: serine/arginine-rich splicing factor SR45 [K14325]
109819489: regulator of nonsense transcripts 1 homolog [K14326; EC 5.6.2.5, 5.6.2.3]
109825010: LOW QUALITY PROTEIN: regulator of nonsense transcripts 1 homolog [K14326; EC 5.6.2.5, 5.6.2.3]
109844463: regulator of nonsense transcripts UPF2 [K14327]
109827510: regulator of nonsense transcripts UPF3-like [K14328]
109827511: regulator of nonsense transcripts UPF3-like isoform X1 [K14328]
109829036: nuclear poly(A) polymerase 1 [K14376; EC 2.7.7.19]
109840624: nuclear poly(A) polymerase 4-like [K14376; EC 2.7.7.19]
109842716: nuclear poly(A) polymerase 3 isoform X1 [K14376; EC 2.7.7.19]
109819391: polyadenylate-binding protein 2-like [K14396]
109820770: polyadenylate-binding protein 2-like [K14396]
109832766: polyadenylate-binding protein 2-like isoform X1 [K14396]
109838438: polyadenylate-binding protein 2-like [K14396]
109839310: polyadenylate-binding protein 3-like [K14396]
109847546: polyadenylate-binding protein 2-like [K14396]
109828072: pre-mRNA cleavage factor Im 25 kDa subunit 1 [K14397]
109836909: pre-mRNA cleavage factor Im 25 kDa subunit 2-like [K14397]
109849657: pre-mRNA cleavage factor Im 25 kDa subunit 2 [K14397]
109823415: glycine-rich RNA-binding protein 3, mitochondrial-like [K14398]
109830474: LOW QUALITY PROTEIN: glycine-rich RNA-binding protein 3, mitochondrial [K14398]
109828019: protein CLP1 homolog [K14399; EC 2.7.1.78]
109845195: protein CLP1 homolog [K14399; EC 2.7.1.78]
109847808: protein CLP1 homolog [K14399; EC 2.7.1.78]
109836730: polyadenylation and cleavage factor homolog 4 [K14400]
109844760: LOW QUALITY PROTEIN: uncharacterized protein LOC109844760 [K14400]
109837079: cleavage and polyadenylation specificity factor subunit 1 isoform X1 [K14401]
109848634: LOW QUALITY PROTEIN: cleavage and polyadenylation specificity factor subunit 2 [K14402]
109825379: LOW QUALITY PROTEIN: cleavage and polyadenylation specificity factor subunit 3-I [K14403; EC 3.1.27.-]
109830694: putative uncharacterized protein DDB_G0286901 isoform X1 [K14404]
109844492: zinc finger CCCH domain-containing protein 45 [K14404]
109844151: cleavage stimulation factor subunit 50 [K14406]
109824329: cleavage stimulating factor 64-like isoform X1 [K14407]
109824425: cleavage stimulation factor subunit 2-like [K14407]
109830329: cleavage stimulating factor 64-like [K14407]
109842092: cleavage stimulation factor subunit 2 tau variant-like [K14407]
109827326: cleavage stimulation factor subunit 77 [K14408]
109841153: LOW QUALITY PROTEIN: protein SMG7-like [K14409]
109845785: protein SMG7-like [K14409]
109819712: heterogeneous nuclear ribonucleoprotein 1-like [K14411]
109834442: heterogeneous nuclear ribonucleoprotein 1-like [K14411]
109847305: heterogeneous nuclear ribonucleoprotein 1-like [K14411]
109848516: heterogeneous nuclear ribonucleoprotein 1 [K14411]
109848994: RNA-binding protein Musashi homolog 2-like [K14411]
109849399: heterogeneous nuclear ribonucleoprotein 1-like [K14411]
109850090: heterogeneous nuclear ribonucleoprotein 1-like isoform X1 [K14411]
109851046: LOW QUALITY PROTEIN: heterogeneous nuclear ribonucleoprotein 1-like [K14411]
109824043: HBS1-like protein [K14416]
109850182: HBS1-like protein isoform X1 [K14416]
109825589: WD repeat-containing protein 82-B isoform X1 [K14962]
109840864: WD repeat-containing protein 82 isoform X1 [K14962]
109844014: flowering time control protein FY [K15542]
109821896: RNA polymerase II subunit A C-terminal domain phosphatase SSU72-like [K15544; EC 3.1.3.16]
109823878: RNA polymerase II subunit A C-terminal domain phosphatase SSU72-like [K15544; EC 3.1.3.16]
109824081: RNA polymerase II subunit A C-terminal domain phosphatase SSU72-like [K15544; EC 3.1.3.16]
109832064: RNA polymerase II subunit A C-terminal domain phosphatase SSU72-like [K15544; EC 3.1.3.16]
109835085: RNA polymerase II subunit A C-terminal domain phosphatase SSU72-like [K15544; EC 3.1.3.16]
109835866: RNA polymerase II subunit A C-terminal domain phosphatase SSU72-like [K15544; EC 3.1.3.16]
109843729: RNA polymerase II subunit A C-terminal domain phosphatase SSU72-like [K15544; EC 3.1.3.16]
109844869: RNA polymerase II subunit A C-terminal domain phosphatase SSU72-like [K15544; EC 3.1.3.16]
109846959: RNA polymerase II subunit A C-terminal domain phosphatase SSU72-like [K15544; EC 3.1.3.16]
109846961: RNA polymerase II subunit A C-terminal domain phosphatase SSU72-like [K15544; EC 3.1.3.16]
109848254: RNA polymerase II subunit A C-terminal domain phosphatase SSU72-like [K15544; EC 3.1.3.16]
109819891: DEAD-box ATP-dependent RNA helicase 38-like [K18655; EC 5.6.2.7]
109848714: DEAD-box ATP-dependent RNA helicase 38-like [K18655; EC 5.6.2.7]
109829176: protein GLE1 isoform X1 [K18723]
